A KEGG organism pathway
Organism: Saccharothrix espanaensis (Prokaryotes > Bacteria > Actinomycetota > Saccharothrix)
Genes are placed on KEGG's reference pathway by orthology. The organism may not use every step.

## Reactions
Trinitrotoluene => 4-Hydroxylamino-2,6-dinitrotoluene. Trinitrotoluene + 2 NADPH + 2 H+ <=> 4-Hydroxylamino-2,6-dinitrotoluene + 2 NADP+ + H2O (R08014, EC 1.-.-.-). Catalysed by N-ethylmaleimide reductase: nemA3 (BN6_64120), BN6_38210, BN6_66360, nemA1 (BN6_49540).
Trinitrotoluene => 4-Hydroxylamino-2,6-dinitrotoluene. Trinitrotoluene + 2 NADH + 2 H+ <=> 4-Hydroxylamino-2,6-dinitrotoluene + 2 NAD+ + H2O (R08017, EC 1.-.-.-). Catalysed by N-ethylmaleimide reductase: nemA3, BN6_38210, BN6_66360, nemA1.
Trinitrotoluene => 2-Hydroxylamino-4,6-dinitrotoluene. Trinitrotoluene + 2 NADH + 2 H+ <=> 2-Hydroxylamino-4,6-dinitrotoluene + 2 NAD+ + H2O (R08042, EC 1.-.-.-). Catalysed by N-ethylmaleimide reductase: nemA3, BN6_38210, BN6_66360, nemA1.

This pathway is Nitrotoluene degradation - Saccharothrix espanaensis.
KEGG pathway sesp00633
Class: Metabolism > Xenobiotics biodegradation and metabolism
